A KEGG organism pathway
Organism: Psychromicrobium lacuslunae (Prokaryotes > Bacteria > Actinomycetota > Psychromicrobium)
The steps and any description are KEGG's general ones. This genome's genes are matched to them by orthology.

Reaction sequence 1 (genes listed for only part of it)
Step 1: CO2 + D-Ribulose 1,5-bisphosphate => 3-Phospho-D-glycerate. Reaction R00024. No gene is listed for this step.
Step 2: 3-Phospho-D-glycerate => 3-Phospho-D-glyceroyl phosphate. ATP + 3-Phospho-D-glycerate <=> ADP + 3-Phospho-D-glyceroyl phosphate (R01512, EC 2.7.2.3). Catalysed by phosphoglycerate kinase: pgk (UM93_03845).
Step 3: 3-Phospho-D-glyceroyl phosphate => D-Glyceraldehyde 3-phosphate. D-Glyceraldehyde 3-phosphate + Orthophosphate + NAD+ <=> 3-Phospho-D-glyceroyl phosphate + NADH + H+ (R01061, EC 1.2.1.12). Catalysed by glyceraldehyde 3-phosphate dehydrogenase (phosphorylating): UM93_06045, UM93_03840.
Step 4: D-Glyceraldehyde 3-phosphate <=> Glycerone phosphate (R01015, EC 5.3.1.1). Catalysed by triosephosphate isomerase (TIM): UM93_03905.
Step 5: D-Glyceraldehyde 3-phosphate + Glycerone phosphate => D-Fructose 1,6-bisphosphate. D-Fructose 1,6-bisphosphate <=> Glycerone phosphate + D-Glyceraldehyde 3-phosphate (R01068, EC 4.1.2.13). Catalysed by fructose-bisphosphate aldolase, class II: UM93_15390, UM93_07990.
Step 6: D-Fructose 1,6-bisphosphate => D-Fructose 6-phosphate. D-Fructose 1,6-bisphosphate + H2O <=> D-Fructose 6-phosphate + Orthophosphate (R00762, EC 3.1.3.11). Catalysed by fructose-1,6-bisphosphatase II: UM93_00525.
Step 7: D-Fructose 6-phosphate + D-Glyceraldehyde 3-phosphate <=> D-Erythrose 4-phosphate + D-Xylulose 5-phosphate (R01067, EC 2.2.1.1). Catalysed by transketolase: UM93_03945.
Step 8: D-Erythrose 4-phosphate + Glycerone phosphate => Sedoheptulose 1,7-bisphosphate. Sedoheptulose 1,7-bisphosphate <=> Glycerone phosphate + D-Erythrose 4-phosphate (R01829, EC 4.1.2.13). Catalysed by fructose-bisphosphate aldolase, class II: UM93_15390, UM93_07990.
Step 9: From the product of step 7: D-Erythrose 4-phosphate + D-Fructose 6-phosphate => Sedoheptulose 7-phosphate + D-Glyceraldehyde 3-phosphate. Sedoheptulose 7-phosphate + D-Glyceraldehyde 3-phosphate <=> D-Erythrose 4-phosphate + D-Fructose 6-phosphate (R08575, EC 2.2.1.2). Catalysed by transaldolase: UM93_03940.
Step 10: From the product of step 8: Sedoheptulose 1,7-bisphosphate => Sedoheptulose 7-phosphate. Reaction R01845. No gene is listed for this step.
Step 11: Sedoheptulose 7-phosphate + D-Glyceraldehyde 3-phosphate <=> D-Ribose 5-phosphate + D-Xylulose 5-phosphate (R01641, EC 2.2.1.1). Catalysed by transketolase: UM93_03945.
Step 12: D-Ribose 5-phosphate <=> D-Ribulose 5-phosphate (R01056, EC 5.3.1.6). Catalysed by ribose 5-phosphate isomerase B: UM93_05795.
Step 13: From the product of step 11: D-Xylulose 5-phosphate => D-Ribulose 5-phosphate. D-Ribulose 5-phosphate <=> D-Xylulose 5-phosphate (R01529, EC 5.1.3.1). Catalysed by ribulose-phosphate 3-epimerase: UM93_03495.
Step 14: D-Ribulose 5-phosphate => D-Ribulose 1,5-bisphosphate. Reaction R01523. No gene is listed for this step.

Further reactions
  Oxaloacetate => (S)-Malate. (S)-Malate + NAD+ <=> Oxaloacetate + NADH + H+ (R00342, EC 1.1.1.37). Catalysed by malate dehydrogenase: UM93_01555.

This pathway is Carbon fixation in photosynthetic organisms - Psychromicrobium lacuslunae.
KEGG pathway ari00710
Class: Metabolism > Energy metabolism
